Methionine Metabolism in Thermomonospora chromogena DSM 43794
Subsystem of EMBL GEMs Thermomonospora chromogena DSM 43794, a genome-scale metabolic model of Thermomonospora chromogena DSM 43794. It holds 18 reactions and 15 genes.
The model file names no subsystems; reactions are grouped by the subsystem or pathway that their identifiers have in BiGG, VMH, KEGG or MetaCyc, so a group may be only a fragment of its pathway.

1. Homoserine O trans acetylase (HSERTA), EC 2.3.1.31
   Acetyl-CoA + L-Homoserine ⇌ CoA + O Acetyl L homoserine  (cytosol)
   Genes: WP_093260372.1 or WP_093261529.1

2. O acetylhomoserine  thiol  lyase (AHSERL2), EC 2.5.1.49
   Hydrogen sulfide + O Acetyl L homoserine → Acetate + H+ + L-Homocysteine  (cytosol)
   Genes: WP_093261529.1

3. Adenosylhomocysteinase (AHCi), EC 3.3.1.1
   S-Adenosyl-L-homocysteine + H2O ⇌ Adenosine + L-Homocysteine  (cytosol)
   Genes: WP_093259201.1 or WP_093263814.1

4. Cystathionine beta synthase (CYSTS), EC 4.2.1.22
   L-Homocysteine + L-Serine → L-Cystathionine + H2O  (cytosol)
   Genes: WP_093257861.1

5. Cystathionine g lyase (CYSTGL), EC 4.4.1.1
   L-Cystathionine + H2O → 2-Oxobutanoate + L-Cysteine + Ammonium  (cytosol)
   Genes: WP_093261529.1

6. O-succinylhomoserine lyase (L-cysteine) (SHSL1), EC 2.5.1.48
   L-Cysteine + O-Succinyl-L-homoserine → L-Cystathionine + H+ + Succinate  (cytosol)
   Genes: WP_093261529.1

7. Cystathionine b-lyase (CYSTL), EC 4.4.1.8
   L-Cystathionine + H2O → L-Homocysteine + Ammonium + Pyruvate  (cytosol)
   Genes: WP_093261529.1 or WP_093262648.1

8. Homocysteine S-methyltransferase (HCYSMT), EC 2.1.1.10
   S-Adenosyl-L-methionine + L-Homocysteine → S-Adenosyl-L-homocysteine + H+ + L-Methionine  (cytosol)
   Genes: WP_093258768.1 or WP_093259973.1

9. Cytosine 5 methyltransferase (CYTOM), EC 2.1.1.37
   S-Adenosyl-L-methionine + Cytosine ⇌ S-Adenosyl-L-homocysteine + H+ + 5-Methylcytosine  (cytosol)

10. Methionine adenosyltransferase (METAT), EC 2.5.1.6
   ATP + H2O + L-Methionine → S-Adenosyl-L-methionine + Phosphate + Diphosphate  (cytosol)
   Genes: WP_093260063.1

11. Methionine g lyase (METGL), EC 4.4.1.11
   H2O + L-Methionine → 2-Oxobutanoate + Ammonium + Methanethiol  (cytosol)
   Genes: WP_093261529.1

12. Methionine oxidation (spontaneous) (METOX1s)
   Hydrogen peroxide + L-Methionine → H2O + L-Methionine Sulfoxide  (cytosol)
   Genes: none (spontaneous)

13. L-methionine-S-oxide reductase (METSOXR1), EC 1.8.4.14
   L-Methionine Sulfoxide + Reduced thioredoxin → H2O + L-Methionine + Oxidized thioredoxin  (cytosol)
   Genes: (WP_093258364.1 and WP_093258798.1) or (WP_093258798.1 and WP_093259388.1) or (WP_093258798.1 and WP_093260437.1)

14. Methionine oxidation 2 (spontaneous) (METOX2s)
   Hydrogen peroxide + L-Methionine → H2O + L-methionine-R-sulfoxide  (cytosol)
   Genes: none (spontaneous)

15. L-methionine-R-sulfoxide reductase (METSOXR2), EC 1.8.4.14
   L-methionine-R-sulfoxide + Reduced thioredoxin → H2O + L-Methionine + Oxidized thioredoxin  (cytosol)
   Genes: WP_093262340.1

16. Methionine synthase (METS), EC 2.1.1.13
   5-Methyltetrahydrofolate + L-Homocysteine → H+ + L-Methionine + 5,6,7,8-Tetrahydrofolate  (cytosol)
   Genes: WP_093264491.1

17. Homoserine O-succinyltransferase (HSST), EC 2.3.1.46
   L-Homoserine + Succinyl-CoA → CoA + O-Succinyl-L-homoserine  (cytosol)

18. O-succinylhomoserine lyase (H2S) (SHSL2r), EC 2.5.1.48
   Hydrogen sulfide + O-Succinyl-L-homoserine → H+ + L-Homocysteine + Succinate  (cytosol)
   Genes: WP_093261529.1